AGORA2 Mobiluncus holmesii ATCC 35242: Arginine and proline metabolism
Organism: Mobiluncus holmesii ATCC 35242
13 reactions and 10 genes.
Reactions are grouped by the subsystem they have in other AGORA2 strains.

- 5-Deoxyadenosine + H2O -> 5-deoxyribose + Adenine in the cytoplasm. 5-deoxyadenosine nuclosidase, no gene assigned.
- N(2)-acetyl-L-ornithine + 2-Oxoglutarate <-> 2-acetamido-5-oxopentanoate + L-glutamate in the cytoplasm. acetylornithine transaminase (EC 2.6.1.11), encoded by HMPREF0576_RS02060. MetaNetX MNXR30610.
- N(2)-acetyl-L-ornithine + L-glutamate <-> N-acetyl-L-glutamate(2-) + Ornithine in the cytoplasm. ornithine transacetylase (EC 2.3.1.35), encoded by HMPREF0576_RS02050. MetaNetX MNXR32051.
- N-acetyl-L-glutamate(2-) + ATP -> N-acetyl-L-gamma-glutamyl phosphate(3-) + ADP in the cytoplasm. acetylglutamate kinase (EC 2.7.2.8), encoded by HMPREF0576_RS02055. MetaNetX MNXR382.
- L-arginine + H2O -> L-citrulline + Ammonium in the cytoplasm. Arginine deiminase (EC 3.5.3.6), encoded by HMPREF0576_RS02200. MetaNetX MNXR81722.
- ATP + CO2 + Ammonium <-> ADP + Carbamoyl phosphate + 2 H+ in the cytoplasm. Carbamate kinase (EC 2.7.2.2), encoded by HMPREF0576_RS02210. MetaNetX MNXR81878.
- 2-Oxoglutarate + erythro-4-hydroxy-L-glutamate(1-) -> 4-hydroxy-2-oxoglutarate(2-) + L-glutamate in the cytoplasm. L-Erythro-4-Hydroxyglutamate:2-Oxoglutarate Aminotransferase (EC 2.6.1.1), encoded by HMPREF0576_RS05620. MetaNetX MNXR33771.
- 4-hydroxy-2-oxoglutarate(2-) <-> glyoxylate + Pyruvate in the cytoplasm. 2-dehydro-3-deoxy-phosphogluconate aldolase (EC 4.1.2.14), encoded by HMPREF0576_RS08140 and HMPREF0576_RS08140. MetaNetX MNXR1487.
- 5-Methylthioadenosine + H2O -> 5-Methylthio-D-ribose + Adenine in the cytoplasm. methylthioadenosine nucleosidase (EC 3.2.2.16), encoded by HMPREF0576_RS08275 and HMPREF0576_RS08275. MetaNetX MNXR3638.
- NADP+ + L-proline <-> 1-Pyrroline-5-carboxylate + 2 H+ + NADPH in the cytoplasm. L-ProlineNADP+ 5-oxidoreductase (EC 1.5.1.2), encoded by HMPREF0576_RS04610. MetaNetX MNXR7299.
- NAD+ + L-proline -> 1-Pyrroline-5-carboxylate + 2 H+ + NADH in the cytoplasm. L-ProlineNAD+ 5-Oxidoreductase (EC 1.5.1.2, 1.5.99.8), encoded by HMPREF0576_RS04610. Rhea 14108; KEGG R01248; MetaNetX MNXR102303.
- FAD + L-proline -> 1-Pyrroline-5-carboxylate + FADH2 + H+ in the cytoplasm. Proline Dehydrogenase (EC 1.5.-.-, 1.5.99.8), encoded by HMPREF0576_RS03290. KEGG R10507; MetaNetX MNXR103187.
- trans-4-hydroxy-L-proline + FAD <-> L-1-Pyrroline-3-hydroxy-5-carboxylate + FADH2 + H+ in the cytoplasm. Proline dehydrogenase (trans-4-Hydroxy-L-proline) (EC 1.5.99.8), encoded by HMPREF0576_RS03290. MetaNetX MNXR85051.